One subsystem of EMBL GEMs Lactobacillus zymae ACA DC 3411, a genome-scale metabolic model of Lactobacillus zymae ACA DC 3411: 65 reactions and 47 genes.
The model file names no subsystems; reactions are grouped by the subsystem or pathway that their identifiers have in BiGG, VMH, KEGG or MetaCyc, so a group may be only a fragment of its pathway.

1. 4-aminobenzoate synthase, EC 4.1.3.38
   4-amino-4-deoxychorismate => 4-Aminobenzoate + H+ + Pyruvate  (cytosol)
   Genes: WP_087742138.1

2. Dihydropteroate synthase, EC 2.5.1.15
   4-Aminobenzoate + 6-hydroxymethyl-dihydropterin pyrophosphate => Dihydropteroate + Diphosphate  (cytosol)

3. Dihydrofolate synthase, EC 6.3.2.17
   ATP + Dihydropteroate + L-Glutamate => ADP + 7,8-Dihydrofolate + H+ + Phosphate  (cytosol)
   Genes: WP_087742225.1

4. Dihydrofolate reductase, EC 1.5.1.3
   7,8-Dihydrofolate + H+ + NADPH <=> NADP+ + 5,6,7,8-Tetrahydrofolate  (cytosol)
   Genes: WP_087741963.1

5. S-adenosylmethione:2-demthylmenaquinole methyltransferase (menaquinone 8), EC 2.1.1.163
   2-Demethylmenaquinol 8 + S-Adenosyl-L-methionine => S-Adenosyl-L-homocysteine + H+ + Menaquinol 8  (cytosol)
   Genes: WP_087741355.1

6. 5-amino-6-(5-phosphoribosylamino)uracil reductase, EC 1.1.1.193
   5-Amino-6-(5'-phosphoribosylamino)uracil + H+ + NADPH => 5-Amino-6-(5'-phosphoribitylamino)uracil + NADP+  (cytosol)
   Genes: WP_087741319.1

7. Pyrimidine phosphatase, EC 3.1.3.-
   5-Amino-6-(5'-phosphoribitylamino)uracil + H2O => 4-(1-D-Ribitylamino)-5-aminouracil + Phosphate  (cytosol)

8. Riboflavin synthase, EC 2.5.1.78
   4-(1-D-Ribitylamino)-5-aminouracil + 3,4-dihydroxy-2-butanone 4-phosphate => 6,7-Dimethyl-8-(1-D-ribityl)lumazine + 2 H2O + Phosphate  (cytosol)
   Genes: WP_087741320.1 and WP_087741321.1

9. Riboflavin synthase, EC 2.5.1.9
   2 6,7-Dimethyl-8-(1-D-ribityl)lumazine => 4-(1-D-Ribitylamino)-5-aminouracil + Riboflavin  (cytosol)
   Genes: WP_087741320.1 or (WP_087741320.1 and WP_087741321.1)

10. Riboflavin kinase, EC 2.7.1.26
   ATP + Riboflavin => ADP + FMN + H+  (cytosol)
   Genes: WP_087741911.1

11. FMN adenylyltransferase, EC 2.7.7.2
   ATP + FMN + H+ => FAD + Diphosphate  (cytosol)
   Genes: WP_087741911.1

12. FMN reductase, EC 1.5.1.42
   FMN + H+ + NADH => Reduced FMN + NAD+  (cytosol)
   Genes: WP_057732244.1 or WP_087741746.1

13. FMN reductase, EC 1.5.1.39
   FMN + H+ + NADPH => Reduced FMN + NADP+  (cytosol)
   Genes: WP_057732244.1

14. Aspartate 1-decarboxylase, EC 4.1.1.15
   L-Aspartate + H+ => Beta-Alanine + CO2  (cytosol)
   Genes: WP_087741297.1

15. Cyclic pyranopterin monophosphate synthase, EC 4.1.99.18
   GTP + H2O => Cyclic pyranopterin monophosphate + Diphosphate  (cytosol)
   Genes: WP_087742001.1 and WP_087742589.1

16. Molybdopterin synthase
   Cyclic pyranopterin monophosphate + Cu2+ + 2 MoaD Protein with thiocarboxylate => 5 H+ + 2 MoaD Protein with carboxylate + Molybdopterin  (cytosol)

17. Molybdopterin synthase sulfurylase
   ATP + H+ + MoaD Protein with carboxylate => MoaD Protein with bound AMP + Diphosphate  (cytosol)

18. MoaD sulfuration (nadh, assumed)
   IscS with bound sulfur + MoaD Protein with bound AMP + NADH => AMP + IscS sulfur acceptor protein + MoaD Protein with thiocarboxylate + NAD+  (cytosol)

19. ISC Cysteine desulfuration
   L-Cysteine + IscS sulfur acceptor protein => L-Alanine + IscS with bound sulfur  (cytosol)
   Genes: WP_087741853.1

20. Alanine transaminase
   L-Alanine + Pyridoxal 5'-phosphate => Pyridoxamine 5'-phosphate + Pyruvate  (cytosol)
   Genes: WP_087742245.1

21. Hypothetical enyme, EC 3.1.3.74
   H2O + Pyridoxamine 5'-phosphate => Phosphate + Pyridoxamine  (cytosol)
   Genes: WP_087742180.1

22. Pyridoxamine 5'-phosphate oxidase, EC 1.4.3.5
   H2O + O2 + Pyridoxamine 5'-phosphate => Hydrogen peroxide + Ammonium + Pyridoxal 5'-phosphate  (cytosol)

23. D-alanine transaminase
   D-Alanine + Pyridoxal 5'-phosphate => Pyridoxamine 5'-phosphate + Pyruvate  (cytosol)
   Genes: WP_087742245.1

24. Pyridoxal 5-phosphate phosphatase, EC 3.1.3.74
   H2O + Pyridoxal 5'-phosphate => Phosphate + Pyridoxal  (cytosol)
   Genes: WP_057730305.1 or WP_087741570.1 or WP_087741798.1 or WP_087742180.1

25. Pyridoxal kinase, EC 2.7.1.35
   ATP + Pyridoxal => ADP + H+ + Pyridoxal 5'-phosphate  (cytosol)

26. Molybdopterin adenylyltransferase, EC 2.7.7.75
   ATP + H+ + Molybdopterin => Adenylated molybdopterin + Diphosphate  (cytosol)
   Genes: WP_063852937.1

27. Bis-molybdenum cofactor synthase
   Molybdenum cofactor + Adenylated molybdopterin => AMP + Bis-molybdenum cofactor + Cu2+  (cytosol)
   Genes: WP_063852938.1

28. Bis-molybdopterin guanine dinucleotide synthase (single GDP)
   Bis-molybdenum cofactor + GTP + H+ => Bis-molybdopterin mono-guanine dinucleotide + Diphosphate  (cytosol)
   Genes: WP_087742002.1

29. Bis-molybdopterin guanine dinucleotide synthase
   Bis-molybdopterin mono-guanine dinucleotide + GTP + H+ => Bis-molybdopterin guanine dinucleotide + Diphosphate  (cytosol)
   Genes: WP_087742002.1

30. Molybdenum cofactor synthase
   2 H+ + Molybdate + Adenylated molybdopterin => AMP + Cu2+ + H2O + Molybdenum cofactor  (cytosol)
   Genes: WP_063852938.1

31. 3,4-Dihydroxy-2-butanone-4-phosphate synthase, EC 4.1.99.12
   D-Ribulose 5-phosphate => 3,4-dihydroxy-2-butanone 4-phosphate + Formate + H+  (cytosol)

32. Glutathione oxidoreductase, EC 1.8.1.7
   Oxidized glutathione + H+ + NADPH <=> 2 Reduced glutathione + NADP+  (cytosol)
   Genes: WP_087741273.1 or WP_087741532.1

33. GTP cyclohydrolase I, EC 3.5.4.16
   GTP + H2O => 2-Amino-4-hydroxy-6-(erythro-1,2,3-trihydroxypropyl)dihydropteridine triphosphate + Formate + H+  (cytosol)

34. Dihydroneopterin triphosphate pyrophosphatase, EC 3.6.1.67
   2-Amino-4-hydroxy-6-(erythro-1,2,3-trihydroxypropyl)dihydropteridine triphosphate + H2O => Dihydroneopterin monophosphate + H+ + Diphosphate  (cytosol)
   Genes: WP_087741955.1

35. Dihydroneopterin monophosphate dephosphorylase, EC 3.6.1.-
   Dihydroneopterin monophosphate + H2O => Dihydroneopterin + Phosphate  (cytosol)
   Genes: WP_087741955.1

36. Dihydroneopterin aldolase reversible, EC 4.1.2.25
   Dihydroneopterin <=> 6-hydroxymethyl dihydropterin + Glycolaldehyde  (cytosol)
   Genes: WP_087742301.1

37. 6-hydroxymethyl-dihydropterin pyrophosphokinase, EC 2.7.6.3
   6-hydroxymethyl dihydropterin + ATP => 6-hydroxymethyl-dihydropterin pyrophosphate + AMP + H+  (cytosol)

38. GTP diphosphokinase, EC 2.7.6.5
   ATP + GTP => AMP + Guanosine 3'-diphosphate 5'-triphosphate + H+  (cytosol)
   Genes: WP_087741924.1 or WP_087742782.1

39. Guanosine 3'-diphosphate 5'-triphosphate 3'-diphosphatase, EC 3.1.7.2
   Guanosine 3'-diphosphate 5'-triphosphate + H2O => GTP + Diphosphate  (cytosol)

40. Hydroxyethylthiazole kinase, EC 2.7.1.50
   4-Methyl-5-(2-hydroxyethyl)-thiazole + ATP => 4-Methyl-5-(2-phosphoethyl)-thiazole + ADP + H+  (cytosol)
   Genes: WP_057733468.1

41. Thiamine-phosphate diphosphorylase, EC 2.5.1.3
   2-Methyl-4-amino-5-hydroxymethylpyrimidine diphosphate + 4-Methyl-5-(2-phosphoethyl)-thiazole + H+ => Diphosphate + Thiamin monophosphate  (cytosol)
   Genes: WP_087742492.1 or WP_087742493.1

42. Thiamine-phosphate kinase, EC 2.7.4.16
   ATP + Thiamin monophosphate => ADP + Thiamine diphosphate  (cytosol)

43. Thiamin pyrophosphatase, EC 3.6.1.15
   H2O + Thiamine diphosphate => H+ + Phosphate + Thiamin monophosphate  (cytosol)
   Genes: WP_087742066.1

44. Acidphosphatase, EC 3.1.3.2
   2 H2O + Thiamine diphosphate => H+ + 2 Phosphate + Thiamin  (cytosol)

45. Hydroxymethylpyrimidine kinase (ATP), EC 2.7.1.49
   4-Amino-5-hydroxymethyl-2-methylpyrimidine + ATP => 4-Amino-2-methyl-5-phosphomethylpyrimidine + ADP + H+  (cytosol)
   Genes: WP_087741291.1 or WP_087742493.1

46. Phosphomethylpyrimidine kinase, EC 2.7.4.7
   4-Amino-2-methyl-5-phosphomethylpyrimidine + ATP => 2-Methyl-4-amino-5-hydroxymethylpyrimidine diphosphate + ADP  (cytosol)
   Genes: WP_087741291.1 or WP_087742493.1

47. 2-Methyl-4-amino-5-hydroxymethylpyrimidine diphosphatase
   2-Methyl-4-amino-5-hydroxymethylpyrimidine diphosphate + H2O => 4-Amino-2-methyl-5-phosphomethylpyrimidine + H+ + Phosphate  (cytosol)
   Genes: WP_087741798.1 or WP_087742066.1

48. Isopentenyl-diphosphate D-isomerase, EC 5.3.3.2
   Isopentenyl diphosphate <=> Dimethylallyl diphosphate  (cytosol)
   Genes: WP_087741531.1 or WP_087742089.1

49. Dimethylallyltranstransferase, EC 2.5.1.1
   Dimethylallyl diphosphate + Isopentenyl diphosphate => Geranyl diphosphate + Diphosphate  (cytosol)
   Genes: WP_087742126.1

50. Geranyltranstransferase, EC 2.5.1.10
   Geranyl diphosphate + Isopentenyl diphosphate => Farnesyl diphosphate + Diphosphate  (cytosol)
   Genes: WP_087742126.1

51. Octaprenyl pyrophosphate synthase, EC 2.5.1.90
   Farnesyl diphosphate + 5 Isopentenyl diphosphate => All-trans-Octaprenyl diphosphate + 5 Diphosphate  (cytosol)

52. 1,4-dihydroxy-2-naphthoate octaprenyltransferase
   1,4-Dihydroxy-2-naphthoate + All-trans-Octaprenyl diphosphate => 2-Demethylmenaquinone 8 + CO2 + H+ + Diphosphate  (cytosol)
   Genes: WP_087741738.1

53. NAD diphosphatase, EC 3.6.1.9
   H2O + NAD+ => AMP + 2 H+ + NMN  (cytosol)
   Genes: WP_087741741.1

54. Nicotinamide-nucleotide adenylyltransferase, EC 2.7.7.18
   ATP + H+ + NMN => NAD+ + Diphosphate  (cytosol)
   Genes: WP_057734192.1

55. NAD kinase, EC 2.7.1.23
   ATP + NAD+ => ADP + H+ + NADP+  (cytosol)
   Genes: WP_057730127.1

56. NAD synthase (nh3), EC 6.3.1.5
   ATP + Deamino-NAD+ + Ammonium => AMP + H+ + NAD+ + Diphosphate  (cytosol)
   Genes: WP_087741619.1

57. Nicotinamidase, EC 3.5.1.19
   H2O + Nicotinamide => Nicotinate + Ammonium  (cytosol)
   Genes: WP_087741363.1

58. Naphthoate synthase, EC 4.1.3.36
   O-Succinylbenzoyl-CoA => CoA + 1,4-Dihydroxy-2-naphthoate  (cytosol)

59. Pantothenate kinase, EC 2.7.1.33
   ATP + (R)-Pantothenate => D-4'-Phosphopantothenate + ADP + H+  (cytosol)
   Genes: WP_057732886.1

60. Phosphopantothenoylcysteine decarboxylase, EC 4.1.1.36
   N-((R)-4-Phosphopantothenoyl)-L-cysteine + H+ => CO2 + Pantetheine 4'-phosphate  (cytosol)
   Genes: WP_087742122.1

61. Pantetheine-phosphate adenylyltransferase, EC 2.7.7.3
   ATP + H+ + Pantetheine 4'-phosphate => Dephospho-CoA + Diphosphate  (cytosol)
   Genes: WP_087741874.1

62. Dephospho-CoA kinase, EC 2.7.1.24
   ATP + Dephospho-CoA => ADP + CoA + H+  (cytosol)
   Genes: WP_087742153.1

63. Ribosylnicotinamide kinase, EC 2.7.1.22
   ATP + N Ribosylnicotinamide C11H15N2O5 => ADP + H+ + NMN  (cytosol)
   Genes: WP_087742505.1

64. Pyridoxine 5-phosphate phosphatase, EC 3.1.3.74
   H2O + Pyridoxine 5'-phosphate => Phosphate + Pyridoxine  (cytosol)
   Genes: WP_057730305.1 or WP_087742180.1

65. Pyridoxine kinase, EC 2.7.1.35
   ATP + Pyridoxine => ADP + H+ + Pyridoxine 5'-phosphate  (cytosol)

Genes: WP_087741798.1, WP_087742066.1, WP_087742138.1, WP_087742245.1, WP_087741355.1, WP_087741319.1, WP_087741297.1, WP_063852938.1, WP_087742002.1, WP_087742001.1, WP_087742589.1, WP_087741963.1, WP_087742225.1, WP_087741738.1, WP_087742301.1, WP_087742126.1, WP_087741955.1, WP_087742153.1, WP_087741911.1, WP_057732244.1, WP_087741746.1, WP_087741273.1, WP_087741532.1, WP_087741924.1, WP_087742782.1, WP_057733468.1, WP_087741291.1, WP_087742493.1, WP_087742180.1, WP_087741853.1, WP_087741531.1, WP_087742089.1, WP_063852937.1, WP_087741741.1, WP_057730127.1, WP_087741619.1, WP_057734192.1, WP_087741363.1, WP_057730305.1, WP_057732886.1, WP_087742122.1, WP_087741874.1, WP_087741570.1, WP_087741320.1, WP_087741321.1, WP_087742505.1, WP_087742492.1

Subsystem: Cofactor and Prosthetic Group Biosynthesis